One subsystem of AGORA2 Bacteroides luti DSM 26991, a genome-scale metabolic model of Bacteroides luti DSM 26991, version 2.01: 9 reactions and 7 genes.

1. DCMP Deaminase, EC 3.5.4.12
   dCMP + Water + proton ⇌ dUMP + Ammonium  (cytosol)
   Genes: BUC21_RS08015
   Rhea 22927; KEGG R01663; MetaNetX MNXR97185

2. 5-Nucleotidase (dUMP), EC 3.1.3.5, 3.1.3.89
   dUMP + Water → Deoxyuridine + hydrogenphosphate  (cytosol)
   Genes: (BUC21_RS14375 or BUC21_RS14380 or BUC21_RS02860) or BUC21_RS09505
   Rhea 29358; KEGG R02102; MetaNetX MNXR102028

3. DUTP Diphosphatase, EC 3.6.1.-, 3.6.1.23, 3.6.1.9
   dUTP + Water → dUMP + proton + Diphosphate  (cytosol)
   Genes: BUC21_RS06695
   Rhea 10251; KEGG R02100; MetaNetX MNXR97822

4. 5-Nucleotidase (UMP), EC 3.1.3.5
   Water + UMP → hydrogenphosphate + Uridine  (cytosol)
   Genes: BUC21_RS14380 or BUC21_RS14375 or BUC21_RS02860
   Rhea 29362; KEGG R00963; MetaNetX MNXR102032

5. 5-Nucleotidase (dCMP), EC 3.1.3.5, 3.1.3.89
   dCMP + Water → Deoxycytidine + hydrogenphosphate  (cytosol)
   Genes: BUC21_RS14375 or BUC21_RS14380 or BUC21_RS02860
   Rhea 29366; KEGG R01664; MetaNetX MNXR102033

6. Deoxycytidine Deaminase, EC 3.5.4.5
   Deoxycytidine + Water + proton → Deoxyuridine + Ammonium  (cytosol)
   Genes: BUC21_RS16070
   Rhea 13436; KEGG R02485; MetaNetX MNXR97207

7. 5-Nucleotidase (CMP), EC 3.1.3.5, 3.1.3.91
   CMP + Water → Cytidine + hydrogenphosphate  (cytosol)
   Genes: BUC21_RS02860 or BUC21_RS14380 or BUC21_RS14375
   Rhea 29370; KEGG R00511; MetaNetX MNXR102034

8. Cytidine Deaminase, EC 3.5.4.5
   Cytidine + Water + proton → Ammonium + Uridine  (cytosol)
   Genes: BUC21_RS16070
   Rhea 16072; KEGG R01878; MetaNetX MNXR97039

9. 5-Nucleotidase (dTMP), EC 3.1.3.35, 3.1.3.5, 3.1.3.89
   dTMP + Water → hydrogenphosphate + Thymidine  (cytosol)
   Genes: BUC21_RS02860 or BUC21_RS14380 or BUC21_RS14375
   Rhea 11083; KEGG R01569; MetaNetX MNXR102035

Genes: BUC21_RS16070, BUC21_RS08015, BUC21_RS06695, BUC21_RS14375, BUC21_RS14380, BUC21_RS02860, BUC21_RS09505

Subsystem: Pyrimidine catabolism